Predicted complex HDGFL3-POU4F3
Organism: Homo sapiens
Complex Portal accession: CPX-15116

Components:
- POU4F3 (POU domain, class 4, transcription factor 3, UniProt Q15319)
- HDGFL3 (Hepatoma-derived growth factor-related protein 3, UniProt Q9Y3E1)

hu.MAP: huMAP3_14617.1
Evidence: machine learning method evidence used in automatic assertion (ECO:0008004)